A KEGG organism pathway
Organism: Pasteurella multocida ATCC 43137 (Prokaryotes > Bacteria > other Gammaproteobacteria > Pasteurella)
Derived from the reference map by orthology, which does not show that the pathway is active here.

Genes
  DR93_1922: D-alanine--D-alanine ligase family protein [K01921; EC 6.3.2.4]
  alr (DR93_1187): alanine racemase [K01775; EC 5.1.1.1]
  murF (DR93_1928): UDP-N-acetylmuramoyl-tripeptide--D-alanyl-D-alanine ligase [K01929; EC 6.3.2.10]
  mraY (DR93_1927): phospho-N-acetylmuramoyl-pentapeptide-transferase [K01000; EC 2.7.8.13]
  murG (DR93_1924): undecaprenyldiphospho-muramoylpentapeptide beta-N-acetylglucosaminyltransferase [K02563; EC 2.4.1.227]

Name of this pathway: Vancomycin resistance - Pasteurella multocida ATCC 43137
KEGG pathway pmul01502
Class: Human Diseases > Drug resistance: antimicrobial
